Glycine, serine and threonine metabolism - Mesoplasma lactucae
KEGG pathway mlac00260
Organism: Mesoplasma lactucae (Prokaryotes > Bacteria > Mycoplasmatota > Mesoplasma)
Projected from a reference pathway through KEGG orthologs, so not all of it need apply to this organism.
Class: Metabolism > Amino acid metabolism

[Reactions]
Glycine <=> L-Serine. 5,10-Methylenetetrahydrofolate + Glycine + H2O <=> Tetrahydrofolate + L-Serine (R00945, EC 2.1.2.1). Catalysed by glycine hydroxymethyltransferase: glyA (CP520_02870).
2-Phospho-D-glycerate <=> 3-Phospho-D-glycerate (R01518, EC 5.4.2.12). Catalysed by 2,3-bisphosphoglycerate-independent phosphoglycerate mutase: CP520_02415.
